Organism: Mimulus guttatus
Source: PlantRegMap
Method: promoter scan with the factor's binding motif, no further support

Genes with the motif in their promoter (723):
Migut.D00641, Migut.E01060, Migut.L01236, Migut.F00675, Migut.L01335, Migut.M02004, Migut.M00028, Migut.M01112, Migut.G00056, Migut.F02046, Migut.I00238, Migut.N02709, Migut.H00652, Migut.M01484, Migut.J00191, Migut.H00032, Migut.L00535, Migut.H00942, Migut.M01351, Migut.H01859, Migut.M00800, Migut.E00160, Migut.I00708, Migut.E00409, Migut.J01550,
Migut.B01520, Migut.M01209, Migut.H00504, Migut.B01559, Migut.O00139, Migut.K00582, Migut.B01673, Migut.B01762, Migut.L01210, Migut.F01159, Migut.K00903, Migut.L00990, Migut.M01961, Migut.J01035, Migut.H01919, Migut.L01539, Migut.M01517, Migut.E00487, Migut.N03188, Migut.L00602, Migut.C00195, Migut.A00386, Migut.C01077, Migut.A01000, Migut.L00043,
Migut.N01795, Migut.F00233, Migut.M01563, Migut.G01089, Migut.B00168, Migut.G00416, Migut.N02216, Migut.J00726, Migut.F01248, Migut.E00067, Migut.G00475, Migut.B00761, Migut.E01198, Migut.J00298, Migut.A00656, Migut.D00015, Migut.J00280, Migut.D00319, Migut.B00734, Migut.M01891, Migut.L01856, Migut.D01626, Migut.E00260, Migut.K00409, Migut.H00258,
Migut.I00744, Migut.D02397, Migut.H00686, Migut.N01960, Migut.I00364, Migut.A00812, Migut.J00961, Migut.C01389, Migut.K00955, Migut.J00221, Migut.B00552, Migut.J00911, Migut.E01489, Migut.E00174, Migut.B01839, Migut.K00244, Migut.J00265, Migut.M00210, Migut.H02113, Migut.B00837, Migut.F01039, Migut.H00737, Migut.D00797, Migut.B01757, Migut.N00166,
Migut.D02203, Migut.H00418, Migut.A00156, Migut.J00319, Migut.J01135, Migut.F02097, Migut.C01362, Migut.M01176, Migut.A00389, Migut.K00371, Migut.N02016, Migut.E00143, Migut.M01620, Migut.K00024, Migut.D01110, Migut.D00866, Migut.M01944, Migut.A00422, Migut.H00850, Migut.D00304, Migut.L01972, Migut.B01594, Migut.E00072, Migut.F00152, Migut.K01468,
Migut.F00627, Migut.F00353, Migut.N01205, Migut.E00507, Migut.K01153, Migut.K01323, Migut.J01461, Migut.B01900, Migut.F00987, Migut.L00165, Migut.N01976, Migut.E00768, Migut.M00236, Migut.D02164, Migut.K00304, Migut.L00884, Migut.N00147, Migut.N01582, Migut.K00056, Migut.E00436, Migut.I00089, Migut.H02196, Migut.M01245, Migut.D01985, Migut.N00457,
Migut.I01135, Migut.L01271, Migut.N00790, Migut.F01944, Migut.N02846, Migut.N02690, Migut.O00872, Migut.F00802, Migut.B01780, Migut.B00232, Migut.A00022, Migut.C01372, Migut.H00300, Migut.B01078, Migut.E00098, Migut.F01568, Migut.D02263, Migut.H01667, Migut.N00744, Migut.E00298, Migut.N01848, Migut.G00897, Migut.B01871, Migut.J00996, Migut.K01123,
Migut.H00399, Migut.F00814, Migut.J01658, Migut.N00783, Migut.E01260, Migut.N02660, Migut.L00425, Migut.H01408, Migut.D01210, Migut.O00807, Migut.F01731, Migut.O00723, Migut.M00363, Migut.D02541, Migut.F00309, Migut.A00612, Migut.K01438, Migut.B01278, Migut.F00223, Migut.F02142, Migut.D01922, Migut.N01224, Migut.I01209, Migut.K00241, Migut.B00150,
Migut.M01752, Migut.H00579, Migut.I01192, Migut.A00550, Migut.N01191, Migut.K00784, Migut.H01725, Migut.K00374, Migut.M01817, Migut.J01471, Migut.J01375, Migut.N03029, Migut.K00215, Migut.L01268, Migut.H01720, Migut.J00207, Migut.M01595, Migut.N00196, Migut.M00625, Migut.J00369, Migut.N02605, Migut.C00783, Migut.F00639, Migut.B00377, Migut.F00831,
Migut.M01318, Migut.D00906, Migut.D02105, Migut.D00991, Migut.E01795, Migut.K00845, Migut.D00819, Migut.B01417, Migut.C00392, Migut.N01437, Migut.D02495, Migut.H02519, Migut.M01334, Migut.M00510, Migut.K01364, Migut.M01024, Migut.G00014, Migut.L01241, Migut.A00555, Migut.B00715, Migut.K00400, Migut.J01796, Migut.A00464, Migut.J00715, Migut.B00921,
Migut.B01702, Migut.B01406, Migut.D01177, Migut.K00079, Migut.B01847, Migut.E00964, Migut.N02086, Migut.F01451, Migut.F00352, Migut.J01293, Migut.K00383, Migut.K00778, Migut.M00908, Migut.D02496, Migut.G00474, Migut.B00906, Migut.F01040, Migut.A00515, Migut.B00852, Migut.N03217, Migut.O00608, Migut.G00881, Migut.A00136, Migut.D01304, Migut.G01211,
Migut.H00443, Migut.H01678, Migut.J00147, Migut.B01178, Migut.C00948, Migut.L00703, Migut.N00049, Migut.H00885, Migut.G00614, Migut.I00435, Migut.H01513, Migut.C01386, Migut.H02099, Migut.H00098, Migut.A00453, Migut.O00752, Migut.H00004, Migut.D02570, Migut.O00397, Migut.H01501, Migut.N02423, Migut.F00582, Migut.M01247, Migut.D01694, Migut.N01513,
Migut.N03117, Migut.F02072, Migut.N03137, Migut.B00286, Migut.F01463, Migut.B01275, Migut.J00709, Migut.K01213, Migut.C00615, Migut.K00234, Migut.F00297, Migut.B01589, Migut.K01232, Migut.L01146, Migut.H01760, Migut.N00085, Migut.B00769, Migut.K00230, Migut.A00838, Migut.G00901, Migut.C00521, Migut.K00547, Migut.D00183, Migut.E01794, Migut.M01531,
Migut.J00035, Migut.I00138, Migut.D00156, Migut.I01208, Migut.D00264, Migut.C00819, Migut.B00154, Migut.D01889, Migut.K00580, Migut.D00463, Migut.D01685, Migut.L02002, Migut.N02622, Migut.D00472, Migut.H02087, Migut.F01418, Migut.I00615, Migut.B00926, Migut.M01722, Migut.K00701, Migut.D02032, Migut.L00493, Migut.N00919, Migut.H02049, Migut.H01922,
Migut.D00067, Migut.D00684, Migut.G00812, Migut.E00047, Migut.H01075, Migut.N02298, Migut.N02234, Migut.G00986, Migut.C00470, Migut.H01439, Migut.E01392, Migut.B00990, Migut.L01090, Migut.G00543, Migut.N03304, Migut.N03198, Migut.B01303, Migut.A00675, Migut.H01337, Migut.M01000, Migut.N01049, Migut.I01073, Migut.J00837, Migut.M00984, Migut.O00916,
Migut.M01343, Migut.N02231, Migut.B01858, Migut.G00064, Migut.N01232, Migut.C00087, Migut.D01649, Migut.L00678, Migut.A00545, Migut.D01951, Migut.C01087, Migut.H01213, Migut.N03152, Migut.E01719, Migut.H01028, Migut.O00194, Migut.E01153, Migut.J00226, Migut.N03334, Migut.F00417, Migut.E00704, Migut.O00109, Migut.D00170, Migut.O00865, Migut.H00387,
Migut.L01945, Migut.G00120, Migut.E00408, Migut.G00922, Migut.H01058, Migut.I00788, Migut.E01265, Migut.H01272, Migut.J01196, Migut.J00108, Migut.D01134, Migut.B01592, Migut.O00848, Migut.N01741, Migut.J01195, Migut.M01842, Migut.I00172, Migut.C00423, Migut.G00706, Migut.K00993, Migut.D00729, Migut.N01917, Migut.F02067, Migut.B01203, Migut.G00326,
Migut.G00527, Migut.J00272, Migut.D00258, Migut.J00135, Migut.C00225, Migut.I00261, Migut.K01167, Migut.K01459, Migut.D01135, Migut.N02386, Migut.D01568, Migut.D02063, Migut.F01114, Migut.O00088, Migut.E00426, Migut.J01648, Migut.F01520, Migut.A00247, Migut.D02340, Migut.K01405, Migut.K00149, Migut.G00414, Migut.C00505, Migut.F00158, Migut.D02486,
Migut.O00686, Migut.J00655, Migut.N00644, Migut.E01535, Migut.F00854, Migut.N01811, Migut.I00953, Migut.H02262, Migut.N00417, Migut.E01696, Migut.L01766, Migut.N03183, Migut.B00402, Migut.H02093, Migut.G01251, Migut.F00213, Migut.C01373, Migut.G01202, Migut.C00138, Migut.H00612, Migut.G00157, Migut.L00784, Migut.H01576, Migut.G01061, Migut.B00201,
Migut.F02065, Migut.N02266, Migut.H00088, Migut.G00295, Migut.K00868, Migut.K01327, Migut.M00787, Migut.I01191, Migut.J00242, Migut.N02314, Migut.H00610, Migut.F01177, Migut.O00854, Migut.N00879, Migut.C00803, Migut.J00937, Migut.D00365, Migut.D00090, Migut.D00672, Migut.N02931, Migut.N02956, Migut.G00938, Migut.M00193, Migut.E00686, Migut.M01667,
Migut.H02335, Migut.K01179, Migut.M01661, Migut.I00445, Migut.C01385, Migut.F00815, Migut.L01235, Migut.N01348, Migut.B01861, Migut.H01788, Migut.L00528, Migut.L00071, Migut.N02741, Migut.E01129, Migut.D00671, Migut.E01382, Migut.F01392, Migut.A00918, Migut.I01189, Migut.O00314, Migut.K00059, Migut.J00301, Migut.B01794, Migut.N01798, Migut.H01774,
Migut.N00379, Migut.N01004, Migut.N01600, Migut.H00516, Migut.D02235, Migut.H01204, Migut.B00061, Migut.N02458, Migut.H00127, Migut.E00816, Migut.M01896, Migut.B00020, Migut.C00585, Migut.I00259, Migut.D00657, Migut.H01325, Migut.M00691, Migut.F00193, Migut.J01565, Migut.E01109, Migut.L00797, Migut.H01041, Migut.H01387, Migut.D02148, Migut.H00950,
Migut.N00615, Migut.N02131, Migut.C00011, Migut.I00995, Migut.N00797, Migut.L01704, Migut.J00449, Migut.B01684, Migut.H00423, Migut.F00763, Migut.B00293, Migut.E00251, Migut.J00824, Migut.D02355, Migut.N01091, Migut.L01941, Migut.E01516, Migut.J01294, Migut.C00857, Migut.H00649, Migut.F00191, Migut.J01797, Migut.G00110, Migut.N01758, Migut.A00591,
Migut.J01849, Migut.M00667, Migut.J00261, Migut.L00479, Migut.F01150, Migut.H02520, Migut.O00108, Migut.H01317, Migut.L01851, Migut.L00047, Migut.M01709, Migut.I00082, Migut.J00399, Migut.I00840, Migut.G00136, Migut.J01656, Migut.D01836, Migut.J01007, Migut.C00735, Migut.H00997, Migut.K00347, Migut.M01002, Migut.J00307, Migut.C00656, Migut.G00076,
Migut.N03278, Migut.E00664, Migut.F00039, Migut.D02357, Migut.A00213, Migut.K01063, Migut.D00016, Migut.C00843, Migut.N01725, Migut.N02303, Migut.O00126, Migut.N02563, Migut.K00194, Migut.J00156, Migut.F01151, Migut.L01330, Migut.B01630, Migut.M00130, Migut.B00083, Migut.E01103, Migut.G00846, Migut.L00428, Migut.B01353, Migut.B00099, Migut.I00743,
Migut.J01027, Migut.F01711, Migut.G00133, Migut.F00574, Migut.F00621, Migut.H02316, Migut.L01667, Migut.N01981, Migut.I00999, Migut.M00636, Migut.C01359, Migut.N02691, Migut.G01064, Migut.I00214, Migut.F02096, Migut.C00952, Migut.L00838, Migut.J01451, Migut.N02626, Migut.E01685, Migut.K00229, Migut.D00600, Migut.A00308, Migut.L00267, Migut.A00948,
Migut.L00256, Migut.D00001, Migut.G00450, Migut.L00658, Migut.I00543, Migut.H00650, Migut.N02972, Migut.E00837, Migut.M00158, Migut.J00262, Migut.B00311, Migut.L01488, Migut.G00522, Migut.A00094, Migut.F01149, Migut.H00111, Migut.H02327, Migut.N02642, Migut.M00676, Migut.K00918, Migut.L01954, Migut.E00410, Migut.J01152, Migut.G00077, Migut.I00932,
Migut.F01658, Migut.E01505, Migut.M01085, Migut.D01493, Migut.D02147, Migut.H00489, Migut.B00603, Migut.H01432, Migut.N00140, Migut.N01719, Migut.D02028, Migut.J00273, Migut.L01996, Migut.K00370, Migut.C01216, Migut.H01038, Migut.E00521, Migut.E00127, Migut.F01148, Migut.M01750, Migut.K00496, Migut.K00332, Migut.K01211, Migut.C01024, Migut.L00690,
Migut.E00200, Migut.F00855, Migut.N03147, Migut.J01244, Migut.M01536, Migut.N02957, Migut.N02894, Migut.A00431, Migut.B00441, Migut.J00515, Migut.A00572, Migut.D01560, Migut.C00486, Migut.B00222, Migut.F01710, Migut.K00575, Migut.D00115, Migut.E00417, Migut.F00194, Migut.J00562, Migut.L01510, Migut.J00537, Migut.D00476

Regulon: Migut.I00266 targets
